alpha-linolenic acid (ALA) metabolism

Organism: Rattus norvegicus
Source: Reactome R-RNO-2046106; GO: alpha-linolenic acid metabolic process (GO:0036109)

Inferred computationally, by protein orthology, from the curated human pathway; names of forms and residue numbers follow that pathway's proteins.

PMID: 8443237, 16828546

Parent pathway: alpha-linolenic (omega3) and linoleic (omega6) acid metabolism

Steps in order:

1. Translocation of tetracosahexaenoyl-CoA to peroxisomes
Equation: THA-CoA [endoplasmic reticulum lumen] + ATP(4-) [endoplasmic reticulum membrane] => PI [endoplasmic reticulum membrane] + THA-CoA [peroxisomal matrix] + ADP(3-) [endoplasmic reticulum membrane]
Enzyme or catalyst: ABCD1 [peroxisomal membrane], long-chain fatty acid transmembrane transporter activity (EC 7.6.2.4)
Where:
  THA-CoA = (6Z,9Z,12Z,15Z,18Z,21Z)-tetracosahexaenoyl-CoA
  PI = 1-phosphatidyl-1D-myo-inositol(1-)
PMID: 11500517, 12897190, 12324224, 8656081, 8663162
Followed by: step 2

2. Oxidation of tetracosapentaenoyl-CoA to delta2-tetracosaheptaenoyl-CoA
Equation: THA-CoA + O2 => delta2-THA-CoA + H2O2
Compartment: peroxisomal matrix
Enzyme or catalyst: ACOX1 dimer, acyl-CoA oxidase activity (EC 1.3.3.6)
Where:
  delta2-THA-CoA = (2E,6Z,9Z,12Z,15Z,18Z,21Z)-tetracosaheptaenoyl-CoA
  ACOX1 dimer = complex of 2 ACOX1:FAD complex
  ACOX1:FAD complex = complex of ACOX1-2 (Acox1), FAD(3-)
PMID: 11734571, 11500517, 8656081
Followed by: step 3

3. Hydration of delta2-tetracosaheptaenoyl-CoA to 3-hydroxy tetracosahexaenoyl-CoA
Equation: delta2-THA-CoA + H2O => 1-3-hydroxy-THA-CoA
Compartment: peroxisomal matrix
Enzyme or catalyst: HSD17B4 dimer, 3-hydroxyacyl-CoA dehydratase activity (EC 4.2.1.150, 4.2.1.74)
Where:
  1-3-hydroxy-THA-CoA = (6Z,9Z,12Z,15Z,18Z,21Z)-3-hydroxytetracosahexaenoyl-CoA
  HSD17B4 dimer = complex of 2 HSD17B4(1-736) (Hsd17b4)
PMID: 11734571, 11500517, 8656081, 9089413
Followed by: step 4

4. Dehydrogenation of 3-hydroxy tetracosahexaenoyl-CoA
Equation: 1-3-hydroxy-THA-CoA => 1-3-oxo-THA-CoA
Compartment: peroxisomal matrix
Enzyme or catalyst: HSD17B4 dimer, 3-hydroxyacyl-CoA dehydratase activity (EC 4.2.1.150, 4.2.1.74)
Where:
  1-3-oxo-THA-CoA = (6Z,9Z,12Z,15Z,18Z,21Z)-3-oxotetracosahexaenoyl-CoA
PMID: 11734571, 8656081, 9089413
Followed by: step 5, step 6

5. Formation of DHA-CoA catalysed by 3-ketoacyl-CoA thiolase
Equation: 1-3-oxo-THA-CoA + CoA-SH => Ac-CoA + DHA-CoA
Compartment: peroxisomal matrix
Enzyme or catalyst: ACAA1 (Acaa1b), acetate CoA-transferase activity (EC 2.8.3.8)
Where:
  CoA-SH = coenzyme A(4-)
  Ac-CoA = acetyl-CoA(4-)
  DHA-CoA = (4Z,7Z,10Z,13Z,16Z,19Z)-docosahexaenoyl-CoA
PMID: 11734571, 8656081
Followed by: step 7

6. Formation of DHA-CoA catalysed by sterol carrier protein X (SCPx)
Equation: 1-3-oxo-THA-CoA + CoA-SH => propionyl CoA + DHA-CoA
Compartment: peroxisomal matrix
Enzyme or catalyst: SCP2-1, propionyl-CoA C2-trimethyltridecanoyltransferase activity (EC 2.3.1.176)
PMID: 11734571, 8656081
Followed by: step 7

7. Conversion of DHA-CoA to docosahexaenoic acid (DHA)
Equation: H2O + DHA-CoA => CoA-SH + Docosahexaenoic acid (DHA)
Compartment: peroxisomal matrix
Enzyme or catalyst: ACOT8, acetyl-CoA hydrolase activity (EC 3.1.2.1)
Where:
  Docosahexaenoic acid (DHA) = (4Z,7Z,10Z,13Z,16Z,19Z)-docosahexaenoate
PMID: 12897190, 18538142

8. Activation of alpha-linolenic acid to alpha-linolenoyl-CoA
Equation: ATP(4-) [endoplasmic reticulum membrane] + ALA [endoplasmic reticulum lumen] + CoA-SH [endoplasmic reticulum lumen] => AMP [endoplasmic reticulum membrane] + ALA-CoA [endoplasmic reticulum lumen] + PPi [endoplasmic reticulum membrane]
Enzyme or catalyst: ACSL1 [endoplasmic reticulum membrane], long-chain fatty acid-CoA ligase activity (EC 6.2.1.3)
Where:
  ALA = alpha-linolenic acid
  ALA-CoA = alpha-linolenoyl-CoA
  ACSL1 (as a complex) = complex of Mg2+, ACSL1
PMID: 7061494
Followed by: step 9

9. Desaturation of alpha-linoleoyl-CoA to Stearidonoyl-CoA
Equation: O2 + 2 NADH + ALA-CoA => 2 NAD + 2 H2O + SDA-CoA
Compartment: endoplasmic reticulum lumen
Enzyme or catalyst: Fads2 [endoplasmic reticulum membrane], acyl-CoA 6-desaturase activity (EC 1.14.19.3)
Where:
  SDA-CoA = (6Z,9Z,12Z,15Z)-octadecatetraenoyl-CoA
PMID: 8386433, 12713571, 19056654, 1346092, 12562861, 11988075
Followed by: step 10

10. Elongation of stearidonoyl-CoA to eicosatetraenoyl-CoA
Equation: Malonyl-CoA + SDA-CoA + 2 NADPH => 2 NADP+ + H2O + CO2 + ETA-CoA + CoA-SH
Compartment: endoplasmic reticulum lumen
Enzyme or catalyst: ELOVL1,2,3,5 [endoplasmic reticulum membrane], fatty acid elongase activity (EC 2.3.1.199)
Where:
  ETA-CoA = (8Z,11Z,14Z,17Z)-icosatetraenoyl-CoA
  ELOVL1,2,3,5 = any of ELOVL1, ELOVL2, ELOVL3, ELOVL5
PMID: 12716664, 14636670, 10899997
Followed by: step 11

11. Desaturation of eicosatetraenoyl-CoA to eicosapentaenoyl-CoA
Equation: O2 + 2 NADH + ETA-CoA => EPA-CoA + 2 NAD + 2 H2O
Compartment: endoplasmic reticulum lumen
Enzyme or catalyst: FADS1 [endoplasmic reticulum membrane], omega-6 fatty acid desaturase activity
Where:
  EPA-CoA = (5Z,8Z,11Z,14Z,17Z)-icosapentaenoyl-CoA
PMID: 8096621, 10601301, 19422375
Followed by: step 12

12. Elongation of eicosapentaenoyl-CoA to docosapentaenoyl-CoA
Equation: Malonyl-CoA + EPA-CoA + 2 NADPH => 2 NADP+ + H2O + DPA-CoA + CO2 + CoA-SH
Compartment: endoplasmic reticulum lumen
Enzyme or catalyst: ELOVL5/ELOVL2 [endoplasmic reticulum membrane], fatty acid elongase activity (EC 2.3.1.199)
Where:
  DPA-CoA = (7Z,10Z,13Z,16Z,19Z)-docosapentaenoyl-CoA
  ELOVL5/ELOVL2 = any of ELOVL2, ELOVL5
PMID: 12323085, 14636670, 20655949, 8832760, 12323090
Followed by: step 13

13. Elongation of docosapentaenoyl-CoA to tetracosapentaenoyl-CoA
Equation: Malonyl-CoA + DPA-CoA + 2 NADPH => 2 NADP+ + H2O + CO2 + 9Z,12Z,15Z,18Z,21Z-tetracosapentaenoyl-CoA (TPA-CoA) + CoA-SH
Compartment: endoplasmic reticulum lumen
Enzyme or catalyst: ELOVL2 [endoplasmic reticulum membrane], fatty acid elongase activity (EC 2.3.1.199)
Where:
  9Z,12Z,15Z,18Z,21Z-tetracosapentaenoyl-CoA (TPA-CoA) = (9Z,12Z,15Z,18Z,21Z)-tetracosapentaenoyl-CoA
PMID: 14636670, 1834642

Members (13): Abcd1, Acaa1b, Acot8, Acox1, Acsl1, Elovl1, Elovl2, Elovl3, Elovl5, Fads1, Fads2, Hsd17b4, Scp2